Organism: Sorghum bicolor
Source: MapMan bin assignment (PLAZA 5.0)

Light-dependent (2):
LOC8065810, LOC8076468

Light-dependent chaperone (3):
LOC110433070, LOC110437011, LOC8055774

MapMan bin: Coenzyme metabolism > chlorophyll metabolism > chlorophyll biosynthesis > protochlorophyllide oxidoreductase (POR) activities
Identifier: 7.13.1.4
Parent bin: Coenzyme metabolism > chlorophyll metabolism > chlorophyll biosynthesis
Child terms with annotated genes: Coenzyme metabolism > chlorophyll metabolism > chlorophyll biosynthesis > protochlorophyllide oxidoreductase (POR) activities > light-dependent POR (2); Coenzyme metabolism > chlorophyll metabolism > chlorophyll biosynthesis > protochlorophyllide oxidoreductase (POR) activities > light-dependent POR chaperone (CPP1) (3)
